Phospholipid metabolism in Listeria grandensis FSL F6-0971

Class: Lipid metabolism. Proteins placed by automatic annotation (unreviewed entries).

Member: acyl phosphate:glycerol-3-phosphate acyltransferase (EC 2.3.1.275). Genes: plsY (PGRAN_02875, W7BJ61)
  an acyl phosphate + sn-glycerol 3-phosphate = a 1-acyl-sn-glycero-3-phosphate + phosphate [RHEA:34075]
Member: phosphate acyltransferase (EC 2.3.1.274). Genes: plsX (PGRAN_02095, W7BFE6)
  a fatty acyl-[ACP] + phosphate = an acyl phosphate + holo-[ACP] [RHEA:42292]
